DTTP biosynthesis in Cryobacterium gelidum

Class: Pyrimidine metabolism. Proteins placed by automatic annotation (unreviewed entries).

Member: thymidylate synthase (EC 2.1.1.45). Genes: thyA (E3T50_02125, A0A4R9B0N2)
  dUMP + (6R)-5,10-methylene-5,6,7,8-tetrahydrofolate = 7,8-dihydrofolate + dTMP [RHEA:12104]
Member: thymidylate synthase (FAD) (EC 2.1.1.148). Genes: thyX (E3T50_01720, A0A4R9B0U8)
  dUMP + (6R)-5,10-methylene-5,6,7,8-tetrahydrofolate + NADPH + H(+) = dTMP + (6S)-5,6,7,8-tetrahydrofolate + NADP(+) [RHEA:29043]
